# Polyamine metabolism > cadaverine biosynthesis

Organism: Eucalyptus grandis
Source: MapMan bin assignment (PLAZA 5.0)

Polyamine metabolism > cadaverine biosynthesis > lysine decarboxylase (1):
LOC104437192

Identifier: 8.3
Parent bin: Polyamine metabolism
Child terms with annotated genes: Polyamine metabolism > cadaverine biosynthesis > lysine decarboxylase (1)
